Pathway: Biosynthesis of ansamycins - Kibdelosporangium phytohabitans
KEGG pathway kphy01051
Organism: Kibdelosporangium phytohabitans (Prokaryotes > Bacteria > Actinomycetota > Kibdelosporangium)
Derived from the reference map by orthology, which does not show that the pathway is active here.
Class: Metabolism > Metabolism of terpenoids and polyketides

Reactions:
- Aminofructose 6-phosphate => Iminoerythrose 4-phosphate. Aminofructose 6-phosphate + D-Ribose 5-phosphate <=> Iminoerythrose 4-phosphate + Sedoheptulose 7-phosphate (R06590, EC 2.2.1.1). Catalysed by transketolase: AOZ06_21300, AOZ06_26305, AOZ06_36300.

Other genes on the map:
- AOZ06_39655: 3-hydroxyacyl-CoA dehydrogenase [K16024]
- AOZ06_39660: methoxymalonate biosynthesis protein [K16025]
- AOZ06_39680: acyl-CoA dehydrogenase [K16026; EC 1.2.99.11]
- AOZ06_39675: hypothetical protein [K16027]
- AOZ06_39670: SAM-dependent methyltransferase [K16028]
